# Protein homeostasis > proteolysis > serine-type peptidase activities > chloroplast Clp-type protease complex > chaperone component ClpD

Organism: Miscanthus sinensis
Source: MapMan bin assignment (PLAZA 5.0)

Genes assigned to this bin (4):
- Misin08G148600
- Misin12G066800
- Misin11G064500
- MisinT477000

Identifier: 19.4.2.9.5
Parent bin: Protein homeostasis > proteolysis > serine-type peptidase activities > chloroplast Clp-type protease complex
